# Usp47
Organism: Mus musculus (translated from human by orthology)
Identifier: Q8BY87
Protein name: Ubiquitin carboxyl-terminal hydrolase 47

Regulation collected from pathway and interaction resources:
Binding partners, no direction known: Med29 [HPRD, SPIKE; PMID 14576168]